# Phagosome - Carettochelys insculpta (pitted-shelled turtle)
KEGG pathway ciz04145
Organism: Carettochelys insculpta (pitted-shelled turtle) (Eukaryotes > Animals > Reptiles > Testudines)
Projected from a reference pathway through KEGG orthologs, so not all of it need apply to this organism.
Only part of this genome's gene assignments is listed here.
Class: Cellular Processes > Transport and catabolism

Phagocytosis is the process of taking in relatively large particles by a cell, and is a central mechanism in the tissue remodeling, inflammation, and defense against infectious agents. A phagosome is formed when the specific receptors on the phagocyte surface recognize ligands on the particle surface. After formation, nascent phagosomes progressively acquire digestive characteristics. This maturation of phagosomes involves regulated interaction with the other membrane organelles, including recycling endosomes, late endosomes and lysosomes. The fusion of phagosomes and lysosomes releases toxic products that kill most bacteria and degrade them into fragments. However, some bacteria have strategies to escape the bactericidal mechanisms associated with phagocytosis and survive within host phagocytes.

Interactions and regulation (reference wiring, genes placed by orthology):
* The complex of EEA1 + RAB5A/RAB5B/RAB5C binds PIK3C3.
* The complex of DYNC1H1 group (DYNC1H1, DYNC2H1, DYNC1I1, DYNC1I2) + RAB7A/RAB7B + RILP binds TUBB4A group (TUBB4A, TUBB6, TUBB1, TUBB4B, TUBB, 142009535 [TUBB], 142009536 [TUBB]).

Genes:
* PIK3C3 (142013877): (RefSeq) phosphatidylinositol 3-kinase catalytic subunit type 3 isoform X1 [K00914; EC 2.7.1.137]
* PIKFYVE (142016898): (RefSeq) 1-phosphatidylinositol 3-phosphate 5-kinase isoform X1 [K00921; EC 2.7.1.150]
* PIK3CA (142018163): (RefSeq) phosphatidylinositol 4,5-bisphosphate 3-kinase catalytic subunit alpha isoform [K00922; EC 2.7.1.153]
* PIK3CB (142018487): (RefSeq) phosphatidylinositol 4,5-bisphosphate 3-kinase catalytic subunit beta isoform isoform X1 [K00922; EC 2.7.1.153]
* PIK3CD (142025585): (RefSeq) phosphatidylinositol 4,5-bisphosphate 3-kinase catalytic subunit delta isoform isoform X1 [K00922; EC 2.7.1.153]
* ALPL (142000981): (RefSeq) alkaline phosphatase, tissue-nonspecific isozyme [K01077; EC 3.1.3.1]
* 142018225: alkaline phosphatase, germ cell type-like [K01077; EC 3.1.3.1]
* 142018663: intestinal-type alkaline phosphatase-like [K01077; EC 3.1.3.1]
* 142002106: mast cell protease 1-like [K01319; EC 3.4.21.20]
* 142002363: cathepsin G-like [K01319; EC 3.4.21.20]
* 142002444: mast cell protease 2-like [K01319; EC 3.4.21.20]
* CTSB (142011653): (RefSeq) cathepsin B isoform X1 [K01363; EC 3.4.22.1]
* 142002196: procathepsin L-like [K01365; EC 3.4.22.15]
* CTSL (142013573): (RefSeq) procathepsin L [K01365; EC 3.4.22.15]
* 142003786: cathepsin S-like isoform X1 [K01368; EC 3.4.22.27]
* 142003991: cathepsin S-like [K01368; EC 3.4.22.27]
* CTSK (142003990): (RefSeq) cathepsin K [K01371; EC 3.4.22.38]
* CTSD (142014762): (RefSeq) cathepsin D [K01379; EC 3.4.23.5]
* 142024269: cathepsin D-like [K01379; EC 3.4.23.5]
* MMP9 (142022032): (RefSeq) matrix metalloproteinase-9 isoform X1 [K01403; EC 3.4.24.35]
* DNM3 (142018057): (RefSeq) dynamin-3 isoform X1 [K01528; EC 3.6.5.5]
* DNM1 (142024132): (RefSeq) dynamin-1 isoform X1 [K01528; EC 3.6.5.5]
* ATP6V1H (142008564): V-type H+-transporting ATPase subunit H [K02144]
* 142003838: V-type proton ATPase catalytic subunit A-like [K02145; EC 7.1.2.2]
* ATP6V1A (142016721): (RefSeq) V-type proton ATPase catalytic subunit A [K02145; EC 7.1.2.2]
* ATP6V0D2 (142009241): V-type H+-transporting ATPase subunit d [K02146]
* 142020816: V-type H+-transporting ATPase subunit d [K02146]
* ATP6V0D1 (142020916): V-type H+-transporting ATPase subunit d [K02146]
* 142004257: V-type H+-transporting ATPase subunit B [K02147]
* ATP6V1B1 (142011913): V-type H+-transporting ATPase subunit B [K02147]
* ATP6V1C1 (142008474): V-type H+-transporting ATPase subunit C [K02148]
* ATP6V1C2 (142011563): V-type H+-transporting ATPase subunit C [K02148]
* ATP6V1D (142014545): V-type H+-transporting ATPase subunit D [K02149]
* ATP6V1E1 (142019178): V-type H+-transporting ATPase subunit E [K02150]
* 142006430: V-type H+-transporting ATPase subunit G [K02152]
* ATP6V1G3 (142017626): V-type H+-transporting ATPase subunit G [K02152]
* ATP6V1G1 (142023835): V-type H+-transporting ATPase subunit G [K02152]
* ATP6V1G2 (142025168): V-type H+-transporting ATPase subunit G [K02152]
* ATP6V0E1 (142021223): V-type H+-transporting ATPase subunit e [K02153]
* ATP6V0A1 (142002687): V-type H+-transporting ATPase subunit a [K02154]
* TCIRG1 (142014891): V-type H+-transporting ATPase subunit a [K02154]
* ATP6V0A4 (142019945): V-type H+-transporting ATPase subunit a [K02154]
* 142022831: V-type H+-transporting ATPase subunit a [K02154]
* ATP6V0C (142021452): V-type H+-transporting ATPase 16kDa proteolipid subunit [K02155]
* PIK3R2 (142002235): phosphoinositide-3-kinase regulatory subunit alpha/beta/delta [K02649]
* PIK3R1 (142013729): phosphoinositide-3-kinase regulatory subunit alpha/beta/delta [K02649]
* PIK3R3 (142018031): phosphoinositide-3-kinase regulatory subunit alpha/beta/delta [K02649]
* ATP6V0B (142017659): V-type H+-transporting ATPase 21kDa proteolipid subunit [K03661]
* 142023812: V-type H+-transporting ATPase S1 subunit [K03662]
* ATP6AP1 (142024569): V-type H+-transporting ATPase S1 subunit [K03662]
* CD14 (142021365): (RefSeq) monocyte differentiation antigen CD14 [K04391]
* RAC1 (142021470): Ras-related C3 botulinum toxin substrate 1 [K04392]
* DCTN1 (142012285): dynactin 1 [K04648]
* CFTR (142018907): (RefSeq) cystic fibrosis transmembrane conductance regulator [K05031; EC 5.6.1.6]
* 142012440: toll-like receptor 1 [K05398]
* TAP1 (142025170): (RefSeq) antigen peptide transporter 1 [K05653; EC 7.4.2.14]
* TAP2 (142025115): (RefSeq) antigen peptide transporter 2 [K05654; EC 7.4.2.14]
* 142019544: actin beta/gamma 1 [K05692]
* 142019622: actin beta/gamma 1 [K05692]
* ACTB (142021888): actin beta/gamma 1 [K05692]
* ACTG1 (142023379): actin beta/gamma 1 [K05692]
* ACTL8 (142025569): actin beta/gamma 1 [K05692]
* ITGB1 (142008088): (RefSeq) integrin beta-1 isoform X1 [K05719]
* SYK (142013546): (RefSeq) tyrosine-protein kinase SYK [K05855; EC 2.7.10.2]
* CD36 (142024945): (RefSeq) platelet glycoprotein 4 [K06259]
* ITGAL (142015023): (RefSeq) integrin alpha-L isoform X1 [K06461]
* ITGB2 (142016976): (RefSeq) integrin beta-2 isoform X1 [K06464]
* ITGA2 (142013770): (RefSeq) integrin alpha-2 [K06481]
* ITGA5 (142003391): (RefSeq) integrin alpha-5 isoform X1 [K06484]
* ITGAV (142017042): (RefSeq) integrin alpha-V [K06487]
* ITGB3 (142002597): (RefSeq) integrin beta-3 [K06493]
* CD63 (142003338): (RefSeq) CD63 antigen [K06497]
* 142017203: CD63 antigen-like [K06497]
* LAMP1 (142011387): (RefSeq) lysosome-associated membrane glycoprotein 1 isoform X1 [K06528]
* LAMP2 (142020262): (RefSeq) lysosome-associated membrane glycoprotein 2 isoform X1 [K06528]
* MRC2 (142002599): (RefSeq) C-type mannose receptor 2 [K06560]
* 142008039: macrophage mannose receptor 1-like isoform X1 [K06560]
* 142008040: macrophage mannose receptor 1-like [K06560]
* PLA2R1 (142016905): (RefSeq) secretory phospholipase A2 receptor isoform X1 [K06560]
* 142003040: hepatic lectin-like [K06563]
* 142003214: hepatic lectin-like isoform X1 [K06563]
* ITGB5 (142016739): integrin beta 5 [K06588]
* 142004446: immunoglobulin heavy chain [K06856]
* SEC61G (142009678): protein transport protein SEC61 subunit gamma and related proteins [K07342]
* TUBB4A (142002931): tubulin beta [K07375]
* TUBB6 (142008613): tubulin beta [K07375]
* 142009535: tubulin beta [K07375]
* 142009536: tubulin beta [K07375]
* TUBB1 (142021984): tubulin beta [K07375]
* TUBB4B (142023914): tubulin beta [K07375]
* TUBB (142025103): tubulin beta [K07375]
* RAC2 (142020621): Ras-related C3 botulinum toxin substrate 2 [K07860]
* RAB27A (142019660): Ras-related protein Rab-27A [K07885]
* RAB27B (142013848): Ras-related protein Rab-27B [K07886]
* RAB5A (142007895): Ras-related protein Rab-5A [K07887]
* RAB5B (142003296): Ras-related protein Rab-5B [K07888]
* RAB5C (142002660): Ras-related protein Rab-5C [K07889]
* RAB7A (142018803): (RefSeq) ras-related protein Rab-7a [K07897; EC 3.6.5.2]
* RAB7B (142001855): Ras-related protein Rab-7B [K07898]
* CYBA (142020492): cytochrome b-245, alpha polypeptide [K08009]
* NCF2 (142017612): neutrophil cytosolic factor 2 [K08010]
* NCF1 (142023137): neutrophil cytosolic factor 1 [K08011]
* NCF4 (142007268): neutrophil cytosolic factor 4 [K08012]
* CANX (142020986): calnexin [K08054]
* CALR3 (142002146): calreticulin [K08057]
* CALR (142003025): calreticulin [K08057]
* PIK3R4 (142009761): (RefSeq) phosphoinositide 3-kinase regulatory subunit 4 isoform X1 [K08333; EC 2.7.11.1]
* BECN1 (142002814): beclin [K08334]
* ATG12 (142013594): ubiquitin-like protein ATG12 [K08336]
* ATG7 (142019380): ubiquitin-like modifier-activating enzyme ATG7 [K08337]
* ATG5 (142011408): autophagy-related protein 5 [K08339]
* GABARAP (142005658): GABA(A) receptor-associated protein [K08341]
* GABARAPL1 (142017416): GABA(A) receptor-associated protein [K08341]
* GABARAPL2 (142020512): GABA(A) receptor-associated protein [K08341]
* ATG4D (142003156): cysteine protease ATG4 [K08342; EC 3.4.22.-]
* ATG4C (142017464): cysteine protease ATG4 [K08342; EC 3.4.22.-]
* ATG4B (142018489): cysteine protease ATG4 [K08342; EC 3.4.22.-]
* ATG4A (142020357): cysteine protease ATG4 [K08342; EC 3.4.22.-]
* ATG3 (142007031): ubiquitin-like-conjugating enzyme ATG3 [K08343]
* STX7 (142011313): syntaxin 7 [K08488]
* STX18 (142012393): syntaxin 18 [K08492]
* SNAP23 (142015386): synaptosomal-associated protein 23 [K08508]
* VAMP7 (142020414): vesicle-associated membrane protein 7 [K08515]
* SEC22B (142017807): vesicle transport protein SEC22 [K08517]
* SEC61B (142009635): protein transport protein SEC61 subunit beta [K09481]
* 142015679: pulmonary surfactant-associated protein A [K10067]
* M6PR (142017439): cation-dependent mannose-6-phosphate receptor [K10089]
* 142003700: toll-like receptor 2 [K10159]
* 142012088: toll-like receptor 2 type-2 [K10159]
* 142012089: toll-like receptor 2 type-2 [K10159]
* TLR4 (142024117): (RefSeq) toll-like receptor 4 [K10160]
* DYNC1H1 (142014243): dynein cytoplasmic 1 heavy chain [K10413]
* DYNC2H1 (142007988): (RefSeq) cytoplasmic dynein 2 heavy chain 1 [K10414]
* DYNC1I1 (142008886): dynein cytoplasmic 1 intermediate chain [K10415]
* DYNC1I2 (142016806): dynein cytoplasmic 1 intermediate chain [K10415]
* DYNC2LI1 (142010244): (RefSeq) cytoplasmic dynein 2 light intermediate chain 1 isoform X1 [K10417]
* DYNLL1 (142022648): (RefSeq) dynein light chain 1, cytoplasmic [K10418]
* DYNLL2 (142023203): (RefSeq) dynein light chain 2, cytoplasmic [K10418]
* DYNLRB2 (142020610): (RefSeq) dynein light chain roadblock-type 2 [K10419]
* DYNLRB1 (142022282): (RefSeq) dynein light chain roadblock-type 1 [K10419]
* DYNLT3 (142006881): (RefSeq) dynein light chain Tctex-type 3 [K10420]
* DYNLT1 (142010374): (RefSeq) dynein light chain Tctex-type 1 [K10420]
* DCTN2 (142003366): dynactin 2 [K10424]
* DCTN3 (142013891): dynactin 3 [K10425]
* 142013892: dynactin 3 [K10425]
* DCTN4 (142021199): dynactin 4 [K10426]
* DCTN5 (142021935): dynactin 5 [K10427]
* DCTN6 (142012201): dynactin 6 [K10428]
* MAP1LC3C (142010323): microtubule-associated protein 1 light chain [K10435]
* 142018975: microtubule-associated protein 1 light chain [K10435]
* MAP1LC3B (142020751): microtubule-associated protein 1 light chain [K10435]
* MAP1LC3A (142022065): microtubule-associated protein 1 light chain [K10435]
* 142023009: myeloperoxidase-like isoform X1 [K10789; EC 1.11.2.2]
* 142023322: myeloperoxidase-like [K10789; EC 1.11.2.2]
* SEC61A2 (142025390): protein transport protein SEC61 subunit alpha [K10956]
* ANPEP (142019504): (RefSeq) aminopeptidase N isoform X1 [K11140; EC 3.4.11.2]
* HGS (142023710): hepatocyte growth factor-regulated tyrosine kinase substrate [K12182]
* EEA1 (142022275): early endosome antigen 1 [K12478]
* NOS1 (142022458): (RefSeq) nitric oxide synthase 1 isoform X1 [K13240; EC 1.14.13.39]
* STX4 (142015005): syntaxin 4 [K13502]
* VAMP2 (142006108): vesicle-associated membrane protein 2 [K13504]
* VAMP1 (142012174): vesicle-associated membrane protein 2 [K13504]
* 142018642: vesicle-associated membrane protein 2 [K13504]
* VAMP3 (142000908): vesicle-associated membrane protein 3 [K13505]
* STX12 (142001331): syntaxin 12/13 [K13813]
* CORO1A (142015083): coronin-1A [K13882]
* RILP (142023244): Rab-interacting lysosomal protein [K13883]
* MARCO (142016777): macrophage receptor with collagenous structure [K13884]
* SCARB1 (142022485): scavenger receptor class B, member 1 [K13885]
* 142007407: lysozyme C-like [K13915; EC 3.2.1.17]
* 142022859: lysozyme C [K13915; EC 3.2.1.17]
* ACTR1B (142004373): centractin [K16575]
* ACTR1A (142015607): centractin [K16575]
* ACTR10 (142014165): actin-related protein 10 [K16576]
* THBS1 (142014421): thrombospondin 1 [K16857]
* ATG16L1 (142018295): autophagy-related protein 16-1 [K17890]
* RUBCN (142018716): run domain Beclin-1 interacting and cysteine-rich containing protein [K19330]
* RABGEF1 (142023290): Rab5 GDP/GTP exchange factor [K20131]
* OSBPL1A (142009359): oxysterol-binding protein-related protein 1/2 [K20174]
* OSBPL2 (142022398): oxysterol-binding protein-related protein 1/2 [K20174]
* HMBS (142001459): vacuolar protein sorting-associated protein 11 [K20179]
* VPS11 (142001497): vacuolar protein sorting-associated protein 11 [K20179]
* VPS16 (142012288): vacuolar protein sorting-associated protein 16 [K20180]
* VPS18 (142014447): vacuolar protein sorting-associated protein 18 [K20181]
* VPS33A (142022454): vacuolar protein sorting-associated protein 33A [K20182]
* VPS39 (142014467): Vam6/Vps39-like protein vacuolar protein sorting-associated protein 39 [K20183]
* VPS41 (142009693): vacuolar protein sorting-associated protein 41 [K20184]
* MON1A (142018870): vacuolar fusion protein MON1 [K20195]
* 142025048: vacuolar fusion protein MON1 [K20195]
* ATG16L2 (142000921): autophagy-related protein 16-2 [K20868]
* UVRAG (142003911): UV radiation resistance-associated gene protein [K21249]
* CYBB (142006880): NADPH oxidase 2 [K21421; EC 1.-.-.-]
* HVCN1 (142022692): voltage-gated hydrogen channel 1 [K22644]
* DNM2 (142003256): (RefSeq) dynamin-2 isoform X1 [K23484; EC 3.6.5.5]
* 142021387: T-cell immunoglobulin and mucin domain-containing protein 4 [K26936]
* CCZ1 (142021926): vacuolar fusion protein CCZ1, animal type [K27045]
* GAPVD1 (142023842): GTPase-activating protein and VPS9 domain-containing protein 1 [K27566]
